One subsystem of EMBL GEMs Streptomyces cacaoi subsp cacaoi NRRL B 1220, a genome-scale metabolic model of Streptomyces cacaoi subsp cacaoi NRRL B 1220: 5 reactions and 4 genes.
The model file names no subsystems; reactions are grouped by the subsystem or pathway that their identifiers have in BiGG, VMH, KEGG or MetaCyc, so a group may be only a fragment of its pathway.

1. DCMP deaminase, EC 3.5.4.12
   DCMP + H+ + H2O <-> DUMP + Ammonium  (cytosol)
   Genes: SCA03_RS14430 [WP_086817814_1]

2. Thymidylate synthase (FAD dependent), EC 2.1.1.148
   DUMP + H+ + 5,10-Methylenetetrahydrofolate + Nicotinamide adenine dinucleotide phosphate - reduced -> DTMP + Nicotinamide adenine dinucleotide phosphate + 5,6,7,8-Tetrahydrofolate  (cytosol)
   Genes: WP_086814477.1

3. DCTP deaminase, EC 3.5.4.13
   CTP + H+ + H2O -> Ammonium + UTP  (cytosol)
   Genes: dcd [WP_030880585_1]

4. ITP:cytidine 5'-phosphotransferase, EC 2.7.1.48
   Cytidine + ITP -> CMP + H+ + IDP  (cytosol)
   Genes: SCA03_RS01270 [WP_086815448_1]

5. Uridine kinase (ITP:Uridine), EC 2.7.1.48
   ITP + Uridine -> H+ + IDP + UMP  (cytosol)
   Genes: SCA03_RS01270 [WP_086815448_1]

Subsystem: Pyrimidine metabolism